A KEGG organism pathway
Organism: Ochotona princeps (American pika) (Eukaryotes > Animals > Mammals > Lagomorpha)
The steps and any description are KEGG's general ones. This genome's genes are matched to them by orthology.

Reactions
  3-Methyl-2-oxobutanoic acid => L-Valine. L-Valine + 2-Oxoglutarate <=> 3-Methyl-2-oxobutanoic acid + L-Glutamate (R01214, EC 2.6.1.42). Catalysed by branched-chain amino acid aminotransferase: BCAT1 (101524651), BCAT2 (101533136).
  (S)-3-Methyl-2-oxopentanoic acid => L-Isoleucine. L-Isoleucine + 2-Oxoglutarate <=> (S)-3-Methyl-2-oxopentanoic acid + L-Glutamate (R02199, EC 2.6.1.42). Catalysed by branched-chain amino acid aminotransferase: BCAT1, BCAT2.
  L-Threonine => 2-Oxobutanoate. L-Threonine <=> 2-Oxobutanoate + Ammonia (R00996, EC 4.3.1.19). Catalysed by L-serine/L-threonine ammonia-lyase: SDSL (101527672), SDS (101528741).
  L-Leucine <=> 4-Methyl-2-oxopentanoate. L-Leucine + 2-Oxoglutarate <=> 4-Methyl-2-oxopentanoate + L-Glutamate (R01090, EC 2.6.1.42). Catalysed by branched-chain amino acid aminotransferase: BCAT1, BCAT2.

The pathway described above: Valine, leucine and isoleucine biosynthesis - Ochotona princeps (American pika)
KEGG pathway opi00290
Class: Metabolism > Amino acid metabolism
